EMBL GEMs Muricauda zhangzhouensis CGMCC 1 11028: Glycerophospholipid metabolism
Organism: Muricauda zhangzhouensis CGMCC 1 11028
82 reactions and 10 genes.
The model file names no subsystems; reactions are grouped by the subsystem or pathway that their identifiers have in BiGG, VMH, KEGG or MetaCyc, so a group may be only a fragment of its pathway.

- 2-Acyl-sn-glycero-3-phosphoethanolamine (n-C12:0) + ATP + Dodecanoate (n-C12:0) → AMP + Phosphatidylethanolamine (didodecanoyl, n-C12:0) + Diphosphate in the cytosol. 2-acyl-glycerophospho-ethanolamine acyltransferase (n-C12:0), no gene assigned.
- 2-Acyl-sn-glycero-3-phosphoethanolamine (n-C14:1) + ATP + Tetradecenoate (n-C14:1) → AMP + Phosphatidylethanolamine (ditetradec-7-enoyl, n-C14:1) + Diphosphate in the cytosol. 2-acyl-glycerophospho-ethanolamine acyltransferase (n-C14:1), no gene assigned.
- 2-Acyl-sn-glycero-3-phosphoglycerol (n-C14:0) + ATP + Tetradecanoate (n-C14:0) → AMP + Phosphatidylglycerol (ditetradecanoyl, n-C14:0) + Diphosphate in the cytosol. 2-acyl-glycerophospho-glycerol acyltransferase (n-C14:0), no gene assigned.
- 2-Acyl-sn-glycero-3-phosphoglycerol (n-C14:1) + ATP + Tetradecenoate (n-C14:1) → AMP + Phosphatidylglycerol (ditetradec-7-enoyl, n-C14:1) + Diphosphate in the cytosol. 2-acyl-glycerophospho-glycerol acyltransferase (n-C14:1), no gene assigned.
- 2-Acyl-sn-glycero-3-phosphoglycerol (n-C16:0) + ATP + Hexadecanoate (n-C16:0) → AMP + Phosphatidylglycerol (dihexadecanoyl, n-C16:0) + Diphosphate in the cytosol. 2-acyl-glycerophospho-glycerol acyltransferase (n-C16:0), no gene assigned.
- 2-Acyl-sn-glycero-3-phosphoglycerol (n-C18:0) + ATP + Octadecanoate (n-C18:0) → AMP + Phosphatidylglycerol (dioctadecanoyl, n-C18:0) + Diphosphate in the cytosol. 2-acyl-glycerophospho-glycerol acyltransferase (n-C18:0), no gene assigned.
- 2-Acyl-sn-glycero-3-phosphoglycerol (n-C18:1) + ATP + Octadecenoate (n-C18:1) → AMP + Phosphatidylglycerol (dioctadec-11-enoyl, n-C18:1) + Diphosphate in the cytosol. 2-acyl-glycerophospho-glycerol acyltransferase (n-C18:1), no gene assigned.
- 1,2-Diacyl-sn-glycerol (didodecanoyl, n-C12:0) + ATP → ADP + H+ + 1,2-didodecanoyl-sn-glycerol 3-phosphate in the cytosol. Diacylglycerol kinase (n-C12:0), no gene assigned.
- CTP + H+ + 1,2-didodecanoyl-sn-glycerol 3-phosphate → CDP-1,2-didodecanoylglycerol + Diphosphate in the cytosol. CDP-diacylglycerol synthetase (n-C12:0) (EC 2.7.7.41), encoded by WP_090294585.1.
- CDP-1,2-didodecanoylglycerol + Glycerol 3-phosphate → CMP + H+ + Phosphatidylglycerophosphate (didodecanoyl, n-C12:0) in the cytosol. Phosphatidylglycerol synthase (n-C12:0) (EC 2.7.8.5), no gene assigned.
- H2O + Phosphatidylglycerophosphate (didodecanoyl, n-C12:0) → Phosphatidylglycerol (didodecanoyl, n-C12:0) + Phosphate in the cytosol. Phosphatidylglycerol phosphate phosphatase (n-C14:0) (EC 3.1.3.27), no gene assigned.
- 1,2-Diacyl-sn-glycerol (ditetradecanoyl, n-C14:0) + ATP → ADP + H+ + 1,2-ditetradecanoyl-sn-glycerol 3-phosphate in the cytosol. Diacylglycerol kinase (n-C14:0), no gene assigned.
- CTP + H+ + 1,2-ditetradecanoyl-sn-glycerol 3-phosphate → CDP-1,2-ditetradecanoylglycerol + Diphosphate in the cytosol. CDP-diacylglycerol synthetase (n-C14:0) (EC 2.7.7.41), encoded by WP_090294585.1.
- CDP-1,2-ditetradecanoylglycerol + L-Serine → CMP + H+ + Phosphatidylserine (ditetradecanoyl, n-C14:0) in the cytosol. Phosphatidylserine syntase (n-C14:0), no gene assigned.
- H+ + Phosphatidylserine (ditetradecanoyl, n-C14:0) → CO2 + Phosphatidylethanolamine (ditetradecanoyl, n-C14:0) in the cytosol. Phosphatidylserine decarboxylase (n-C14:0), encoded by WP_090299184.1.
- Sn-Glycero-3-phosphoethanolamine + H2O → Ethanolamine + Glycerol 3-phosphate + H+ in the cytosol. Glycerophosphodiester phosphodiesterase (Glycerophosphoethanolamine) (EC 3.1.4.46), encoded by WP_090291769.1.
- Dodecanoyl-ACP (n-C12:0ACP) + Glycerol 3-phosphate → 1-dodecanoyl-sn-glycerol 3-phosphate + Acyl carrier protein in the cytosol. Glycerol-3-phosphate acyltransferase (C12:0) (EC 2.3.1.15), no gene assigned.
- 1-dodecanoyl-sn-glycerol 3-phosphate + Dodecanoyl-ACP (n-C12:0ACP) → Acyl carrier protein + 1,2-didodecanoyl-sn-glycerol 3-phosphate in the cytosol. 1-tetradecanoyl-sn-glycerol 3-phosphate O-acyltransferase (n-C12:0) (EC 2.3.1.51), encoded by WP_090292490.1.
- Glycerol 3-phosphate + Myristoyl-ACP (n-C14:0ACP) → 1-tetradecanoyl-sn-glycerol 3-phosphate + Acyl carrier protein in the cytosol. Glycerol-3-phosphate acyltransferase (C14:0) (EC 2.3.1.15), no gene assigned.
- 1-tetradecanoyl-sn-glycerol 3-phosphate + Myristoyl-ACP (n-C14:0ACP) → Acyl carrier protein + 1,2-ditetradecanoyl-sn-glycerol 3-phosphate in the cytosol. 1-tetradecanoyl-sn-glycerol 3-phosphate O-acyltransferase (n-C14:0) (EC 2.3.1.51), encoded by WP_090292490.1.
- Glycerol 3-phosphate + Cis-tetradec-7-enoyl-[acyl-carrier protein] (n-C14:1) → 1-tetradec-7-enoyl-sn-glycerol 3-phosphate + Acyl carrier protein in the cytosol. Glycerol-3-phosphate acyltransferase (C14:1) (EC 2.3.1.15), no gene assigned.
- 1-tetradec-7-enoyl-sn-glycerol 3-phosphate + Cis-tetradec-7-enoyl-[acyl-carrier protein] (n-C14:1) → Acyl carrier protein + 1,2-ditetradec-7-enoyl-sn-glycerol 3-phosphate in the cytosol. 1-tetradec-7-enoyl-sn-glycerol 3-phosphate O-acyltransferase (n-C14:1) (EC 2.3.1.51), no gene assigned.
- H2O + 1,2-ditetradec-7-enoyl-sn-glycerol 3-phosphate → 1,2-Diacyl-sn-glycerol (ditetradec-7-enoyl, n-C14:1) + Phosphate in the cytosol. Phosphatidate phosphatase (n-C14:1), no gene assigned.
- 1,2-Diacyl-sn-glycerol (ditetradec-7-enoyl, n-C14:1) + ATP → ADP + H+ + 1,2-ditetradec-7-enoyl-sn-glycerol 3-phosphate in the cytosol. Diacylglycerol kinase (n-C14:1), no gene assigned.
- Glycerol 3-phosphate + Palmitoyl-ACP (n-C16:0ACP) → 1-hexadecanoyl-sn-glycerol 3-phosphate + Acyl carrier protein in the cytosol. Glycerol-3-phosphate acyltransferase (C16:0) (EC 2.3.1.15), encoded by WP_090293379.1.
- 1-hexadecanoyl-sn-glycerol 3-phosphate + Palmitoyl-ACP (n-C16:0ACP) → Acyl carrier protein + 1,2-dihexadecanoyl-sn-glycerol 3-phosphate in the cytosol. 1-hexadecanoyl-sn-glycerol 3-phosphate O-acyltransferase (n-C16:0) (EC 2.3.1.51), encoded by WP_090292490.1 or WP_090292650.1.
- CTP + H+ + 1,2-dihexadecanoyl-sn-glycerol 3-phosphate → CDP-1,2-dihexadecanoylglycerol + Diphosphate in the cytosol. CDP-diacylglycerol synthetase (n-C16:0) (EC 2.7.7.41), encoded by WP_090294585.1.
- CDP-1,2-dihexadecanoylglycerol + L-Serine → CMP + H+ + Phosphatidylserine (dihexadecanoyl, n-C16:0) in the cytosol. Phosphatidylserine syntase (n-C16:0) (EC 2.7.8.8), no gene assigned.
- H+ + Phosphatidylserine (dihexadecanoyl, n-C16:0) → CO2 + Phosphatidylethanolamine (dihexadecanoyl, n-C16:0) in the cytosol. Phosphatidylserine decarboxylase (n-C16:0) (EC 4.1.1.65), encoded by WP_090299184.1.
- Glycerol 3-phosphate + Cis-hexadec-9-enoyl-[acyl-carrier protein] (n-C16:1) → 1-hexadec-9-enoyl-sn-glycerol 3-phosphate + Acyl carrier protein in the cytosol. Glycerol-3-phosphate acyltransferase (C16:1) (EC 2.3.1.15), encoded by WP_090293379.1.
- 1-hexadec-9-enoyl-sn-glycerol 3-phosphate + Cis-hexadec-9-enoyl-[acyl-carrier protein] (n-C16:1) → Acyl carrier protein + 1,2-dihexadec-9-enoyl-sn-glycerol 3-phosphate in the cytosol. 1-hexadec-7-enoyl-sn-glycerol 3-phosphate O-acyltransferase (n-C16:1) (EC 2.3.1.51), encoded by WP_090292490.1.
- CTP + H+ + 1,2-dihexadec-9-enoyl-sn-glycerol 3-phosphate → CDP-1,2-dihexadec-9-enoylglycerol + Diphosphate in the cytosol. CDP-diacylglycerol synthetase (n-C16:1) (EC 2.7.7.41), encoded by WP_090294585.1.
- CDP-1,2-dihexadec-9-enoylglycerol + Glycerol 3-phosphate → CMP + H+ + Phosphatidylglycerophosphate (dihexadec-9-enoyl, n-C16:1) in the cytosol. Phosphatidylglycerol synthase (n-C16:1) (EC 2.7.8.5), no gene assigned.
- H2O + Phosphatidylglycerophosphate (dihexadec-9-enoyl, n-C16:1) → Phosphatidylglycerol (dihexadec-9-enoyl, n-C16:1) + Phosphate in the cytosol. Phosphatidylglycerol phosphate phosphatase (n-C16:1) (EC 3.1.3.27), no gene assigned.
- CDP-1,2-dihexadec-9-enoylglycerol + L-Serine → CMP + H+ + Phosphatidylserine (dihexadec-9-enoyl, n-C16:1) in the cytosol. Phosphatidylserine syntase (n-C16:1) (EC 2.7.8.8), no gene assigned.
- H+ + Phosphatidylserine (dihexadec-9-enoyl, n-C16:1) → CO2 + Phosphatidylethanolamine (dihexadec-9enoyl, n-C16:1) in the cytosol. Phosphatidylserine decarboxylase (n-C16:1) (EC 4.1.1.65), encoded by WP_090299184.1.
- Glycerol 3-phosphate + Octadecanoyl-ACP (n-C18:0ACP) → 1-octadecanoyl-sn-glycerol 3-phosphate + Acyl carrier protein in the cytosol. Glycerol-3-phosphate acyltransferase (C18:0) (EC 2.3.1.15), encoded by WP_090293379.1.
- 1-octadecanoyl-sn-glycerol 3-phosphate + Octadecanoyl-ACP (n-C18:0ACP) → Acyl carrier protein + 1,2-dioctadecanoyl-sn-glycerol 3-phosphate in the cytosol. 1-octadecanoyl-sn-glycerol 3-phosphate O-acyltransferase (n-C18:0) (EC 2.3.1.51), encoded by WP_090292490.1.
- CTP + H+ + 1,2-dioctadecanoyl-sn-glycerol 3-phosphate → CDP-1,2-dioctadecanoylglycerol + Diphosphate in the cytosol. CDP-diacylglycerol synthetase (n-C18:0) (EC 2.7.7.41), encoded by WP_090294585.1.
- CDP-1,2-dioctadecanoylglycerol + L-Serine → CMP + H+ + Phosphatidylserine (dioctadecanoyl, n-C18:0) in the cytosol. Phosphatidylserine syntase (n-C18:0) (EC 2.7.8.8), no gene assigned.
- H+ + Phosphatidylserine (dioctadecanoyl, n-C18:0) → CO2 + Phosphatidylethanolamine (dioctadecanoyl, n-C18:0) in the cytosol. Phosphatidylserine decarboxylase (n-C18:0) (EC 4.1.1.65), encoded by WP_090299184.1.
- Glycerol 3-phosphate + Cis-octadec-11-enoyl-[acyl-carrier protein] (n-C18:1) → 1-octadec-11-enoyl-sn-glycerol 3-phosphate + Acyl carrier protein in the cytosol. Glycerol-3-phosphate acyltransferase (C18:1) (EC 2.3.1.15), encoded by WP_090293379.1.
- 1-octadec-11-enoyl-sn-glycerol 3-phosphate + Cis-octadec-11-enoyl-[acyl-carrier protein] (n-C18:1) → Acyl carrier protein + 1,2-dioctadec-11-enoyl-sn-glycerol 3-phosphate in the cytosol. 1-octadec-7-enoyl-sn-glycerol 3-phosphate O-acyltransferase (n-C18:1) (EC 2.3.1.51), encoded by WP_090292490.1.
- CTP + H+ + 1,2-dioctadec-11-enoyl-sn-glycerol 3-phosphate → CDP-1,2-dioctadec-11-enoylglycerol + Diphosphate in the cytosol. CDP-diacylglycerol synthetase (n-C18:1) (EC 2.7.7.41), encoded by WP_090294585.1.
- CDP-1,2-dioctadec-11-enoylglycerol + L-Serine → CMP + H+ + Phosphatidylserine (dioctadec-11-enoyl, n-C18:1) in the cytosol. Phosphatidylserine syntase (n-C18:1) (EC 2.7.8.8), no gene assigned.
- H+ + Phosphatidylserine (dioctadec-11-enoyl, n-C18:1) → CO2 + Phosphatidylethanolamine (dioctadec-11-enoyl, n-C18:1) in the cytosol. Phosphatidylserine decarboxylase (n-C18:1) (EC 4.1.1.65), encoded by WP_090299184.1.
- Glycerol 3-phosphate + NAD+ ⇌ Dihydroxyacetone phosphate + H+ + NADH in the cytosol. Glycerol-3-phosphate dehydrogenase (NAD) (EC 1.1.1.94), encoded by WP_090292088.1 or WP_090292850.1.
- Glycerol 3-phosphate + Menaquinone 7 → Dihydroxyacetone phosphate + Menaquinol 7 in the cytosol. Glycerol 3 phosphate dehydrogenase  menaquinone 7, encoded by WP_090292095.1.
- Glycerophosphoglycerol + H2O → Glycerol + Glycerol 3-phosphate + H+ in the cytosol. Glycerophosphodiester phosphodiesterase (Glycerophosphoglycerol) (EC 3.1.4.46), encoded by WP_090291769.1.
- H2O + 1,2-didodecanoyl-sn-glycerol 3-phosphate → 1,2-Diacyl-sn-glycerol (didodecanoyl, n-C12:0) + Phosphate in the periplasm. Phosphatidate phosphatase (periplasmic, n-C12:0), no gene assigned.
- H2O + 1,2-ditetradecanoyl-sn-glycerol 3-phosphate → 1,2-Diacyl-sn-glycerol (ditetradecanoyl, n-C14:0) + Phosphate in the periplasm. Phosphatidate phosphatase (periplasmic, n-C14:0), no gene assigned.
- H2O + Phosphatidylethanolamine (didodecanoyl, n-C12:0) → 2-Acyl-sn-glycero-3-phosphoethanolamine (n-C12:0) + Dodecanoate (n-C12:0) + H+ in the periplasm. Phospholipase A1 (phosphatidylethanolamine, n-C12:0) (periplasm), no gene assigned.
- H2O + Phosphatidylethanolamine (ditetradec-7-enoyl, n-C14:1) → 2-Acyl-sn-glycero-3-phosphoethanolamine (n-C14:1) + H+ + Tetradecenoate (n-C14:1) in the periplasm. Phospholipase A1 (phosphatidylethanolamine, n-C14:1) (periplasm), no gene assigned.
- H2O + Phosphatidylglycerol (ditetradecanoyl, n-C14:0) → 2-Acyl-sn-glycero-3-phosphoglycerol (n-C14:0) + H+ + Tetradecanoate (n-C14:0) in the periplasm. Phospholipase A1 (phosphatidylglycerol, n-C14:0) (periplasm), no gene assigned.
- H2O + Phosphatidylglycerol (ditetradec-7-enoyl, n-C14:1) → 2-Acyl-sn-glycero-3-phosphoglycerol (n-C14:1) + H+ + Tetradecenoate (n-C14:1) in the periplasm. Phospholipase A1 (phosphatidylglycerol, n-C14:1) (periplasm), no gene assigned.
- H2O + Phosphatidylglycerol (dihexadecanoyl, n-C16:0) → 2-Acyl-sn-glycero-3-phosphoglycerol (n-C16:0) + H+ + Hexadecanoate (n-C16:0) in the periplasm. Phospholipase A1 (phosphatidylglycerol, n-C16:0) (periplasm), no gene assigned.
- H2O + Phosphatidylglycerol (dioctadecanoyl, n-C18:0) → 2-Acyl-sn-glycero-3-phosphoglycerol (n-C18:0) + H+ + Octadecanoate (n-C18:0) in the periplasm. Phospholipase A1 (phosphatidylglycerol, n-C18:0) (periplasm), no gene assigned.
- H2O + Phosphatidylglycerol (dioctadec-11-enoyl, n-C18:1) → 2-Acyl-sn-glycero-3-phosphoglycerol (n-C18:1) + H+ + Octadecenoate (n-C18:1) in the periplasm. Phospholipase A1 (phosphatidylglycerol, n-C18:1) (periplasm), no gene assigned.
- H2O + 1,2-ditetradec-7-enoyl-sn-glycerol 3-phosphate → 1-tetradec-7-enoyl-sn-glycerol 3-phosphate + H+ + Tetradecenoate (n-C14:1) in the periplasm. Phospholipase A2 (phosphatidate, n-C14:1) (periplasm) (EC 3.1.1.4), no gene assigned.
- 1-tetradec-7-enoyl-sn-glycerol 3-phosphate + H2O → Glycerol 3-phosphate + H+ + Tetradecenoate (n-C14:1) in the periplasm. Lysophospholipase L1 (2-acylglycerophosphotidate, n-C14:1) (periplasm) (EC 3.1.1.5), encoded by WP_090298378.1.
- H2O + 1,2-dihexadecanoyl-sn-glycerol 3-phosphate → 1-hexadecanoyl-sn-glycerol 3-phosphate + H+ + Hexadecanoate (n-C16:0) in the periplasm. Phospholipase A2 (phosphatidate, n-C16:0) (periplasm) (EC 3.1.1.4), no gene assigned.
- 1-hexadecanoyl-sn-glycerol 3-phosphate + H2O → Glycerol 3-phosphate + H+ + Hexadecanoate (n-C16:0) in the periplasm. Lysophospholipase L1 (2-acylglycerophosphotidate, n-C16:0) (periplasm) (EC 3.1.1.5), encoded by WP_090298378.1.
- H2O + 1,2-dihexadec-9-enoyl-sn-glycerol 3-phosphate → 1-hexadec-9-enoyl-sn-glycerol 3-phosphate + H+ + Hexadecenoate (n-C16:1) in the periplasm. Phospholipase A2 (phosphatidate, n-C16:1) (periplasm), no gene assigned.
- 1-hexadec-9-enoyl-sn-glycerol 3-phosphate + H2O → Glycerol 3-phosphate + H+ + Hexadecenoate (n-C16:1) in the periplasm. Lysophospholipase L1 (2-acylglycerophosphotidate, n-C16:1) (periplasm), encoded by WP_090298378.1.
- H2O + 1,2-dioctadecanoyl-sn-glycerol 3-phosphate → 1-octadecanoyl-sn-glycerol 3-phosphate + H+ + Octadecanoate (n-C18:0) in the periplasm. Phospholipase A2 (phosphatidate, n-C18:0) (periplasm) (EC 3.1.1.4), no gene assigned.
- 1-octadecanoyl-sn-glycerol 3-phosphate + H2O → Glycerol 3-phosphate + H+ + Octadecanoate (n-C18:0) in the periplasm. Lysophospholipase L1 (2-acylglycerophosphotidate, n-C18:0) (periplasm) (EC 3.1.1.5), encoded by WP_090298378.1.
- H2O + 1,2-dioctadec-11-enoyl-sn-glycerol 3-phosphate → 1-octadec-11-enoyl-sn-glycerol 3-phosphate + H+ + Octadecenoate (n-C18:1) in the periplasm. Phospholipase A2 (phosphatidate, n-C18:1) (periplasm), no gene assigned.
- 1-octadec-11-enoyl-sn-glycerol 3-phosphate + H2O → Glycerol 3-phosphate + H+ + Octadecenoate (n-C18:1) in the periplasm. Lysophospholipase L1 (2-acylglycerophosphotidate, n-C18:1) (periplasm), encoded by WP_090298378.1.
- H2O + Phosphatidylethanolamine (ditetradecanoyl, n-C14:0) → 1-Acyl-sn-glycero-3-phosphoethanolamine (n-C14:0) + H+ + Tetradecanoate (n-C14:0) in the periplasm. Phospholipase A2 (phosphatidylethanolamine, n-C14:0) (periplasm), no gene assigned.
- 1-Acyl-sn-glycero-3-phosphoethanolamine (n-C14:0) + H2O → Sn-Glycero-3-phosphoethanolamine + H+ + Tetradecanoate (n-C14:0) in the periplasm. Lysophospholipase L1 (2-acylglycerophosphoethanolamine, n-C14:0) (periplasm), encoded by WP_090298378.1.
- H2O + Phosphatidylethanolamine (dihexadecanoyl, n-C16:0) → 1-Acyl-sn-glycero-3-phosphoethanolamine (n-C16:0) + H+ + Hexadecanoate (n-C16:0) in the periplasm. Phospholipase A2 (phosphatidylethanolamine, n-C16:0) (periplasm), no gene assigned.
- 1-Acyl-sn-glycero-3-phosphoethanolamine (n-C16:0) + H2O → Sn-Glycero-3-phosphoethanolamine + H+ + Hexadecanoate (n-C16:0) in the periplasm. Lysophospholipase L1 (2-acylglycerophosphoethanolamine, n-C16:0) (periplasm), encoded by WP_090298378.1.
- H2O + Phosphatidylethanolamine (dihexadec-9enoyl, n-C16:1) → 1-Acyl-sn-glycero-3-phosphoethanolamine (n-C16:1) + H+ + Hexadecenoate (n-C16:1) in the periplasm. Phospholipase A2 (phosphatidylethanolamine, n-C16:1) (periplasm), no gene assigned.
- 1-Acyl-sn-glycero-3-phosphoethanolamine (n-C16:1) + H2O → Sn-Glycero-3-phosphoethanolamine + H+ + Hexadecenoate (n-C16:1) in the periplasm. Lysophospholipase L1 (2-acylglycerophosphoethanolamine, n-C16:1) (periplasm), encoded by WP_090298378.1.
- H2O + Phosphatidylethanolamine (dioctadecanoyl, n-C18:0) → 1-Acyl-sn-glycero-3-phosphoethanolamine (n-C18:0) + H+ + Octadecanoate (n-C18:0) in the periplasm. Phospholipase A2 (phosphatidylethanolamine, n-C18:0) (periplasm), no gene assigned.
- 1-Acyl-sn-glycero-3-phosphoethanolamine (n-C18:0) + H2O → Sn-Glycero-3-phosphoethanolamine + H+ + Octadecanoate (n-C18:0) in the periplasm. Lysophospholipase L1 (2-acylglycerophosphoethanolamine, n-C18:0) (periplasm), encoded by WP_090298378.1.
- H2O + Phosphatidylethanolamine (dioctadec-11-enoyl, n-C18:1) → 1-Acyl-sn-glycero-3-phosphoethanolamine (n-C18:1) + H+ + Octadecenoate (n-C18:1) in the periplasm. Phospholipase A2 (phosphatidylethanolamine, n-C18:1) (periplasm), no gene assigned.
- 1-Acyl-sn-glycero-3-phosphoethanolamine (n-C18:1) + H2O → Sn-Glycero-3-phosphoethanolamine + H+ + Octadecenoate (n-C18:1) in the periplasm. Lysophospholipase L1 (2-acylglycerophosphoethanolamine, n-C18:1) (periplasm), encoded by WP_090298378.1.
- H2O + Phosphatidylglycerol (didodecanoyl, n-C12:0) → 1-Acyl-sn-glycero-3-phosphoglycerol (n-C12:0) + Dodecanoate (n-C12:0) + H+ in the periplasm. Phospholipase A2 (phosphatidylglycerol, n-C12:0) (periplasm), no gene assigned.
- 1-Acyl-sn-glycero-3-phosphoglycerol (n-C12:0) + H2O → Dodecanoate (n-C12:0) + Glycerophosphoglycerol + H+ in the periplasm. Lysophospholipase L1 (2-acylglycerophosphoglycerol, n-C12:0) (periplasm), encoded by WP_090298378.1.
- H2O + Phosphatidylglycerol (dihexadec-9-enoyl, n-C16:1) → 1-Acyl-sn-glycero-3-phosphoglycerol (n-C16:1) + H+ + Hexadecenoate (n-C16:1) in the periplasm. Phospholipase A2 (phosphatidylglycerol, n-C16:1) (periplasm), no gene assigned.
- 1-Acyl-sn-glycero-3-phosphoglycerol (n-C16:1) + H2O → Glycerophosphoglycerol + H+ + Hexadecenoate (n-C16:1) in the periplasm. Lysophospholipase L1 (2-acylglycerophosphoglycerol, n-C16:1) (periplasm), encoded by WP_090298378.1.

Genes: WP_090292490.1, WP_090292650.1, WP_090294585.1, WP_090293379.1, WP_090292088.1, WP_090292850.1, WP_090292095.1, WP_090291769.1, WP_090298378.1, WP_090299184.1